Atrazine degradation - Acinetobacter bouvetii
KEGG pathway abou00791
Organism: Acinetobacter bouvetii (Prokaryotes > Bacteria > other Gammaproteobacteria > Acinetobacter)
The steps and any description are KEGG's general ones. This genome's genes are matched to them by orthology.
Class: Metabolism > Xenobiotics biodegradation and metabolism

Reactions
* Urea => Urea-1-carboxylate. ATP + Urea + HCO3- <=> ADP + Orthophosphate + Urea-1-carboxylate (R00774, EC 6.3.4.6). Catalysed by urea/guanidine carboxylase: ACBO_16320.
* Urea-1-carboxylate => CO2. Urea-1-carboxylate + H2O <=> 2 CO2 + 2 Ammonia (R00005, EC 3.5.1.54). Catalysed by allophanate hydrolase: ACBO_16250.
* ATP + Guanidine + HCO3- <=> ADP + Orthophosphate + Carboxyguanidine (R13626, EC 6.3.4.26). Catalysed by urea/guanidine carboxylase: ACBO_16320.
